One subsystem of EMBL GEMs Aestuariivita boseongensis BS B2, a genome-scale metabolic model of Aestuariivita boseongensis BS B2: 4 reactions and 7 genes.
The model file names no subsystems; reactions are grouped by the subsystem or pathway that their identifiers have in BiGG, VMH, KEGG or MetaCyc, so a group may be only a fragment of its pathway.

1. Allantoinase, EC 3.5.2.5
   Allantoin + H2O => Allantoate + H+  (cytosol)
   Genes: WP_050929214.1 or WP_050932192.1

2. GLYCL 2, EC 2.1.2.10
   CO2 + 5,10-Methylenetetrahydrofolate + NADH + Ammonium => Glycine + NAD+ + 5,6,7,8-Tetrahydrofolate  (cytosol)
   Genes: WP_050927720.1 or WP_050929891.1 or WP_050930376.1

3. Carboxylic acid dissociation
   CO2 + H2O <=> Carbonic acid  (cytosol)
   Genes: WP_050927977.1

4. Ureidoglycolate hydrolase, EC 3.5.3.19
   2 H+ + H2O + (-)-Ureidoglycolate => CO2 + Glyoxylate + 2 Ammonium  (cytosol)
   Genes: WP_050929233.1

Subsystem: Nitrogen metabolism